Protein pupylation in Geodermatophilus tzadiensis

Class: Protein modification. Proteins placed by automatic annotation (unreviewed entries).

Other members. Genes: pafA (LY71_11357, A0A2T0TPH9)
